# Protein translocation > peroxisome > importomer translocation system > cargo-receptor docking complex > component Pex14

Organism: Chenopodium quinoa
Source: MapMan bin assignment (PLAZA 5.0)

Genes assigned to this bin (2):
- LOC110700398 (peroxisomal membrane protein PEX14)
- AUR62030967

Identifier: 23.4.1.2.2
Parent bin: Protein translocation > peroxisome > importomer translocation system > cargo-receptor docking complex
